A KEGG organism pathway
Organism: Advenella mimigardefordensis (Prokaryotes > Bacteria > Betaproteobacteria > Advenella)
Projected from a reference pathway through KEGG orthologs, so not all of it need apply to this organism.

## Reactions
  1D-myo-Inositol 3-phosphate => myo-Inositol. 1D-myo-Inositol 3-phosphate + H2O <=> myo-Inositol + Orthophosphate (R01187, EC 3.1.3.25). Catalysed by myo-inositol-1(or 4)-monophosphatase: suhB1 (MIM_c09870), suhB2 (MIM_c12420).
  Inositol 1-phosphate => myo-Inositol. Inositol 1-phosphate + H2O <=> myo-Inositol + Orthophosphate (R01185, EC 3.1.3.25). Catalysed by myo-inositol-1(or 4)-monophosphatase: suhB1, suhB2.
  5-Deoxy-D-glucuronate <=> 2-Deoxy-5-keto-D-gluconic acid (R08503, EC 5.3.1.30). Catalysed by 5-deoxy-glucuronate isomerase: MIM_c25460.
  2-Deoxy-5-keto-D-gluconic acid => 2-Deoxy-5-keto-D-gluconic acid 6-phosphate. 2-Deoxy-5-keto-D-gluconic acid + ATP <=> 2-Deoxy-5-keto-D-gluconic acid 6-phosphate + ADP (R05661, EC 2.7.1.92). Catalysed by 5-dehydro-2-deoxygluconokinase: MIM_c25470.
  3-Oxopropanoate => Acetyl-CoA. 3-Oxopropanoate + CoA + NAD+ <=> Acetyl-CoA + CO2 + NADH + H+ (R00705, EC 1.2.1.18, 1.2.1.27). Catalysed by malonate-semialdehyde dehydrogenase (acetylating) / methylmalonate-semialdehyde dehydrogenase: MIM_c27370, iolA (MIM_c37360).
  3-Oxopropanoate => Acetyl-CoA. 3-Oxopropanoate + CoA + NADP+ <=> Acetyl-CoA + CO2 + NADPH + H+ (R00706, EC 1.2.1.18). Catalysed by malonate-semialdehyde dehydrogenase (acetylating) / methylmalonate-semialdehyde dehydrogenase: MIM_c27370, iolA.
  Glycerone phosphate => D-Glyceraldehyde 3-phosphate. D-Glyceraldehyde 3-phosphate <=> Glycerone phosphate (R01015, EC 5.3.1.1). Catalysed by triosephosphate isomerase (TIM): tpiA (MIM_c24660).
  myo-Inositol 4-phosphate => myo-Inositol. myo-Inositol 4-phosphate + H2O <=> myo-Inositol + Orthophosphate (R01186, EC 3.1.3.25). Catalysed by myo-inositol-1(or 4)-monophosphatase: suhB1, suhB2.

The pathway described above: Inositol phosphate metabolism - Advenella mimigardefordensis
KEGG pathway amim00562
Class: Metabolism > Carbohydrate metabolism
